A KEGG organism pathway
Organism: Acidiphilium multivorum (Prokaryotes > Bacteria > Alphaproteobacteria > Acidiphilium)
Genes are placed on KEGG's reference pathway by orthology. The organism may not use every step.
Only part of this genome's gene assignments is listed here.

## Reactions
  Chorismate => Anthranilate. Chorismate + L-Glutamine <=> Anthranilate + Pyruvate + L-Glutamate (R00986, EC 4.1.3.27). Catalysed by anthranilate synthase component I: trpE (ACMV_12750).

This pathway is Phenazine biosynthesis - Acidiphilium multivorum.
KEGG pathway amv00405
Class: Metabolism > Biosynthesis of other secondary metabolites
